# Protein modification > phosphorylation > protein serine/threonine phosphatase superfamily > PPP Fe-Zn-dependent phosphatase families > PP2A-class  phosphatase complexes

Organism: Daucus carota
Source: MapMan bin assignment (PLAZA 5.0)

Protein modification > phosphorylation > protein serine/threonine phosphatase superfamily > PPP Fe-Zn-dependent phosphatase families > PP2A-class  phosphatase complexes > scaffold component A (2):
DCAR_023674, DCAR_026723

Protein modification > phosphorylation > protein serine/threonine phosphatase superfamily > PPP Fe-Zn-dependent phosphatase families > PP2A-class  phosphatase complexes > regulatory component B (3):
DCAR_007613, DCAR_026155, DCAR_026376

Protein modification > phosphorylation > protein serine/threonine phosphatase superfamily > PPP Fe-Zn-dependent phosphatase families > PP2A-class  phosphatase complexes > regulatory component B1 (14):
DCAR_001498 DCAR_006265 DCAR_012092 DCAR_012930 DCAR_019065 DCAR_019263 DCAR_019748 DCAR_020810 DCAR_021148 DCAR_021757 DCAR_026486 DCAR_028742 DCAR_028942 DCAR_032186

Protein modification > phosphorylation > protein serine/threonine phosphatase superfamily > PPP Fe-Zn-dependent phosphatase families > PP2A-class  phosphatase complexes > regulatory component B2 (5):
DCAR_002455, DCAR_002457, DCAR_018500, DCAR_002452, DCAR_023090

Protein modification > phosphorylation > protein serine/threonine phosphatase superfamily > PPP Fe-Zn-dependent phosphatase families > PP2A-class  phosphatase complexes > catalytic component C (3):
DCAR_015715, DCAR_024337, DCAR_026575

Identifier: 18.4.25.1.2
Parent bin: Protein modification > phosphorylation > protein serine/threonine phosphatase superfamily > PPP Fe-Zn-dependent phosphatase families
Child terms with annotated genes: Protein modification > phosphorylation > protein serine/threonine phosphatase superfamily > PPP Fe-Zn-dependent phosphatase families > PP2A-class  phosphatase complexes > scaffold component A (2); Protein modification > phosphorylation > protein serine/threonine phosphatase superfamily > PPP Fe-Zn-dependent phosphatase families > PP2A-class  phosphatase complexes > regulatory component B (3); Protein modification > phosphorylation > protein serine/threonine phosphatase superfamily > PPP Fe-Zn-dependent phosphatase families > PP2A-class  phosphatase complexes > regulatory component B1 (14); Protein modification > phosphorylation > protein serine/threonine phosphatase superfamily > PPP Fe-Zn-dependent phosphatase families > PP2A-class  phosphatase complexes > regulatory component B2 (5); Protein modification > phosphorylation > protein serine/threonine phosphatase superfamily > PPP Fe-Zn-dependent phosphatase families > PP2A-class  phosphatase complexes > catalytic component C (3)
